Organism: Shewanella atlantica. Proteins placed by automatic annotation (unreviewed entries).

Member: anhydro-N-acetylmuramic acid kinase (EC 2.7.1.170). Genes: anmK (EKG39_03385, A0A431WGW1)
  1,6-anhydro-N-acetyl-beta-muramate + ATP + H2O = N-acetyl-D-muramate 6-phosphate + ADP + H(+) [RHEA:24952]
Member: UDP-N-acetylmuramate L-alanyl-gamma-D-glutamyl-meso-2,6-diaminoheptanedioate ligase (EC 6.3.2.45). Genes: mpl (EKG39_12675, A0A3S0LBM1)
  UDP-N-acetyl-alpha-D-muramate + L-alanyl-gamma-D-glutamyl-meso-2,6-diaminopimelate + ATP = UDP-N-acetyl-alpha-D-muramoyl-L-alanyl-gamma-D-glutamyl-meso-2,6-diaminopimelate + ADP + phosphate + H(+) [RHEA:29563]
Other members. Genes: nagZ (EKG39_12500, A0A3S0IGU1)

Pathway: peptidoglycan recycling (cell wall biogenesis) in Shewanella atlantica.
